A KEGG organism pathway
Organism: Sinorhizobium alkalisoli (Prokaryotes > Bacteria > Alphaproteobacteria > Sinorhizobium)
The steps and any description are KEGG's general ones. This genome's genes are matched to them by orthology.

Reactions:
Urea => CO2. Urea + H2O <=> CO2 + 2 Ammonia (R00131, EC 3.5.1.5). Catalysed by urease subunit alpha: EKH55_2523; urease subunit beta: EKH55_2526; urease subunit gamma: EKH55_2527.
Urea => HCO3-. Urea + 2 H2O <=> HCO3- + 2 Ammonia (R13420, EC 3.5.1.5). Catalysed by urease subunit alpha: EKH55_2523; urease subunit beta: EKH55_2526; urease subunit gamma: EKH55_2527.
Hydroxyatrazine => N-Isopropylammelide. Hydroxyatrazine + H2O <=> N-Isopropylammelide + Ethylamine (R05559, EC 3.5.4.43). Catalysed by hydroxydechloroatrazine ethylaminohydrolase: EKH55_4687.
2-Chloro-4-hydroxy-6-amino-1,3,5-triazine => Ammelide. 2-Chloro-4-hydroxy-6-amino-1,3,5-triazine + H2O <=> Ammelide + Hydrochloric acid (R06966, EC 3.5.4.43). Catalysed by hydroxydechloroatrazine ethylaminohydrolase: EKH55_4687.

Other genes on the map:
EKH55_3174: Isochorismatase
EKH55_4075: Amidases related to nicotinamidase

The pathway described above: Atrazine degradation - Sinorhizobium alkalisoli
KEGG pathway eak00791
Class: Metabolism > Xenobiotics biodegradation and metabolism
